# Pes1
Organism: Mus musculus (translated from human by orthology)
Evidence: text mining, prediction, high-throughput screens or automatic expansion of pathway diagrams; not curated as such by hand
Identifier: Q5SQ20

Text-mined or predicted regulation:
- Esr2 (Estrogen receptor beta) induces transcription of Pes1 [ExTRI; PMID 22820289]
- Transcription factors without a cited paper, each regulates transcription of Pes1: Arid2, Foxj2 [ReMap, DoRothEA confidence D]; Ctcf, Ets1, Stat1 [PAZAR, DoRothEA confidence D]; E2f1 [RegNetwork, TRED, DoRothEA confidence D]; E2f4 [ARACNe-GTEx, PAZAR, DoRothEA confidence D]; Esr1, Max [ENCODE-proximal]; Mitf [HOCOMOCO, JASPAR, PAZAR, DoRothEA confidence C]